mpz
Organism: Xenopus tropicalis
Protein name: Myelin protein P0

Ligands in cell-cell communication lists:
1. mpz (Myelin protein P0): listed by ConnectomeDB2025; inferred from the human pair; PMID 37542466